A KEGG organism pathway
Organism: Luteimonas fraxinea (Prokaryotes > Bacteria > other Gammaproteobacteria > Luteimonas)
Derived from the reference map by orthology, which does not show that the pathway is active here.

Genes
* LU699_09495: undecaprenyl/decaprenyl-phosphate alpha-N-acetylglucosaminyl 1-phosphate transferase [K02851; EC 2.7.8.33, 2.7.8.35]

This pathway is O-Antigen repeat unit biosynthesis - Luteimonas fraxinea.
KEGG pathway lfx00542
Class: Metabolism > Glycan biosynthesis and metabolism
